Organism: Homo sapiens
Evidence: text mining, prediction, high-throughput screens or automatic expansion of pathway diagrams; not curated as such by hand

Text-mined or predicted regulation:
NEUROD1 (Neurogenic differentiation factor 1) represses transcription of [this gene product] [GEREDB; PMID 15456728]
Transcription factors without a cited paper, each regulates transcription of [this gene product]: CBX2, PCGF2, SMAD4 [ReMap, DoRothEA confidence D]; CEBPA [HOCOMOCO, PAZAR, DoRothEA confidence C]; CTCF, E2F1, E2F4, EGR1, FOS, FOXP1, MITF, SPI1, STAT1, TFAP2C, TP53 [PAZAR, DoRothEA confidence D]; HNF4A [JASPAR, PAZAR, DoRothEA confidence C]; NFE2L1 [HOCOMOCO, ReMap, DoRothEA confidence C]

Target: GNAL
Identifier: P38405
Protein name: Guanine nucleotide-binding protein G(olf) subunit alpha